MapMan bin: Coenzyme metabolism > chlorophyll metabolism > chlorophyll biosynthesis
Species: Capsicum annuum
Database: MapMan bin assignment (PLAZA 5.0)
Identifier: 7.13.1
Parent bin: Coenzyme metabolism > chlorophyll metabolism
Child terms with annotated genes: Coenzyme metabolism > chlorophyll metabolism > chlorophyll biosynthesis > magnesium-chelatase complex (4); Coenzyme metabolism > chlorophyll metabolism > chlorophyll biosynthesis > Mg-protoporphyrin IX O-methyltransferase (CHLM) (1); Coenzyme metabolism > chlorophyll metabolism > chlorophyll biosynthesis > Mg-protoporphyrin IX monomethylester cyclase complex (4); Coenzyme metabolism > chlorophyll metabolism > chlorophyll biosynthesis > protochlorophyllide oxidoreductase (POR) activities (5); Coenzyme metabolism > chlorophyll metabolism > chlorophyll biosynthesis > chlorophyll synthase (CHLG) (1); Coenzyme metabolism > chlorophyll metabolism > chlorophyll biosynthesis > chlorophyllide a oxygenase (CAO) (3); Coenzyme metabolism > chlorophyll metabolism > chlorophyll biosynthesis > divinyl chlorophyllide-a 8-vinyl-reductase (DVR) (1); Coenzyme metabolism > chlorophyll metabolism > chlorophyll biosynthesis > de novo phytyl-diphosphate biosynthesis (2)

Coenzyme metabolism > chlorophyll metabolism > chlorophyll biosynthesis > magnesium-chelatase complex (4):
CAN.G168.8 CAN.G65.172 CAN.G676.47 CAN.G676.69

Coenzyme metabolism > chlorophyll metabolism > chlorophyll biosynthesis > Mg-protoporphyrin IX O-methyltransferase (CHLM) (1):
CAN.G843.14

Coenzyme metabolism > chlorophyll metabolism > chlorophyll biosynthesis > Mg-protoporphyrin IX monomethylester cyclase complex (4):
- CAN.G297.12
- CAN.G959.37
- CAN.G297.11
- CAN.G869.16

Coenzyme metabolism > chlorophyll metabolism > chlorophyll biosynthesis > protochlorophyllide oxidoreductase (POR) activities (5):
CAN.G1110.49, CAN.G708.4, CAN.G982.7, CAN.G693.4, CAN.G248.37

Coenzyme metabolism > chlorophyll metabolism > chlorophyll biosynthesis > chlorophyll synthase (CHLG) (1):
CAN.G283.14

Coenzyme metabolism > chlorophyll metabolism > chlorophyll biosynthesis > chlorophyllide a oxygenase (CAO) (3):
- CAN.G1040.2
- CAN.G1040.4
- CAN.G2.28

Coenzyme metabolism > chlorophyll metabolism > chlorophyll biosynthesis > divinyl chlorophyllide-a 8-vinyl-reductase (DVR) (1):
CAN.G556.8

Coenzyme metabolism > chlorophyll metabolism > chlorophyll biosynthesis > de novo phytyl-diphosphate biosynthesis (2):
- CAN.G410.35
- CAN.G837.25
